Fatty acid biosynthesis in Serendipita indica DSM 11827

Class: Lipid metabolism. Proteins placed by automatic annotation (unreviewed entries).

Member: very-long-chain (3R)-3-hydroxyacyl-CoA dehydratase (EC 4.2.1.134). Genes: PIIN_10030 (G4TXI7)
  a very-long-chain (3R)-3-hydroxyacyl-CoA = a very-long-chain (2E)-enoyl-CoA + H2O [RHEA:45812]
Member: very-long-chain 3-oxoacyl-CoA reductase (EC 1.1.1.330). Genes: PIIN_03889 (G4TF56)
  a very-long-chain (3R)-3-hydroxyacyl-CoA + NADP(+) = a very-long-chain 3-oxoacyl-CoA + NADPH + H(+) [RHEA:48680]
